Pathway: Propanoate metabolism - Pseudomonas inefficax
KEGG pathway pix00640
Organism: Pseudomonas inefficax (Prokaryotes > Bacteria > other Gammaproteobacteria > Pseudomonas)
Derived from the reference map by orthology, which does not show that the pathway is active here.
Class: Metabolism > Carbohydrate metabolism

Methylcitrate cycle (module M00982, complete in this genome)
1. Oxaloacetate + Propanoyl-CoA <=> 2-Methylcitrate. 2-Methylcitrate + CoA <=> Propanoyl-CoA + Oxaloacetate + H2O (R00931, EC 2.3.3.5). Catalysed by 2-methylcitrate synthase: prpC (RIN61_20935).
2. 2-Methylcitrate => 2-Methyl-trans-aconitate. 2-Methylcitrate <=> 2-Methyl-trans-aconitate + H2O (R11263, EC 4.2.1.117). Catalysed by 2-methylcitrate dehydratase (2-methyl-trans-aconitate forming): acnD (RIN61_20940).
3. 2-Methyl-trans-aconitate <=> (Z)-But-2-ene-1,2,3-tricarboxylate (R11264, EC 5.3.3.-). Catalysed by 2-methylaconitate isomerase: prpF (RIN61_20945).
- Alternative to steps 2-3: 2-Methylcitrate => (Z)-But-2-ene-1,2,3-tricarboxylate. 2-Methylcitrate <=> (Z)-But-2-ene-1,2,3-tricarboxylate + H2O (R04424, EC 4.2.1.79). Catalysed by 2-methylcitrate dehydratase: prpD (RIN61_20950).
4. (Z)-But-2-ene-1,2,3-tricarboxylate <=> (2S,3R)-3-Hydroxybutane-1,2,3-tricarboxylate. (2S,3R)-3-Hydroxybutane-1,2,3-tricarboxylate <=> (Z)-But-2-ene-1,2,3-tricarboxylate + H2O (R04425, EC 4.2.1.99). Catalysed by aconitate hydratase 2 / 2-methylisocitrate dehydratase: acnB (RIN61_20955).
5. (2S,3R)-3-Hydroxybutane-1,2,3-tricarboxylate <=> Succinate. (2S,3R)-3-Hydroxybutane-1,2,3-tricarboxylate <=> Pyruvate + Succinate (R00409, EC 4.1.3.30). Catalysed by methylisocitrate lyase: prpB (RIN61_20930).
6. Succinate => Fumarate. Quinone + Succinate <=> Hydroquinone + Fumarate (R02164, EC 1.3.5.1). Catalysed by succinate dehydrogenase flavoprotein subunit: sdhA (RIN61_03050); succinate dehydrogenase iron-sulfur subunit: RIN61_03045; succinate dehydrogenase cytochrome b subunit: sdhC (RIN61_03060); succinate dehydrogenase membrane anchor subunit: sdhD (RIN61_03055).
7. Fumarate => (S)-Malate. (S)-Malate <=> Fumarate + H2O (R01082, EC 4.2.1.2). Catalysed by fumarate hydratase, class I: RIN61_06555.
8. (S)-Malate => Oxaloacetate. (S)-Malate + Quinone <=> Oxaloacetate + Hydroquinone (R00361, EC 1.1.5.4). Catalysed by malate dehydrogenase (quinone): mqo (RIN61_15750), mqo (RIN61_24610).

Further reactions
- Propanoyl-CoA <=> Propenoyl-CoA. Electron-transferring flavoprotein + Propanoyl-CoA <=> Reduced electron-transferring flavoprotein + Propenoyl-CoA (R04432, EC 1.3.8.1). Catalysed by butyryl-CoA dehydrogenase: RIN61_20470.
- Propenoyl-CoA <=> 3-Hydroxypropionyl-CoA. 3-Hydroxypropionyl-CoA <=> Propenoyl-CoA + H2O (R03045, EC 4.2.1.17). Catalysed by enoyl-CoA hydratase: RIN61_20475, paaF (RIN61_25420); 3-hydroxyacyl-CoA dehydrogenase / enoyl-CoA hydratase / 3-hydroxybutyryl-CoA epimerase / enoyl-CoA isomerase: fadB (RIN61_19835).
- 3-Oxopropanoate => Acetyl-CoA. 3-Oxopropanoate + CoA + NAD+ <=> Acetyl-CoA + CO2 + NADH + H+ (R00705, EC 1.2.1.18, 1.2.1.27). Catalysed by malonate-semialdehyde dehydrogenase (acetylating) / methylmalonate-semialdehyde dehydrogenase: RIN61_23885, RIN61_07635, RIN61_14905.
- 3-Oxopropanoate => Acetyl-CoA. 3-Oxopropanoate + CoA + NADP+ <=> Acetyl-CoA + CO2 + NADPH + H+ (R00706, EC 1.2.1.18). Catalysed by malonate-semialdehyde dehydrogenase (acetylating) / methylmalonate-semialdehyde dehydrogenase: RIN61_23885, RIN61_07635, RIN61_14905.
- Propanoyl-CoA <=> Propionyladenylate. Propionyladenylate + CoA <=> AMP + Propanoyl-CoA (R00926, EC 6.2.1.1, 6.2.1.17). Catalysed by acetyl-CoA synthetase: RIN61_20455, acs (RIN61_04155), acs (RIN61_07845); propionyl-CoA synthetase: RIN61_21010.
- Propionyladenylate <=> Propanoate. ATP + Propanoate <=> Diphosphate + Propionyladenylate (R01354, EC 6.2.1.1, 6.2.1.17). Catalysed by acetyl-CoA synthetase: RIN61_20455, acs; propionyl-CoA synthetase: RIN61_21010.
- Propanoate <=> Propanoyl-CoA. ATP + Propanoate + CoA <=> ADP + Orthophosphate + Propanoyl-CoA (R00920, EC 6.2.1.13). Catalysed by acetate---CoA ligase (ADP-forming): RIN61_01170.
- Propanoyl phosphate <=> Propanoyl-CoA. Propanoyl-CoA + Orthophosphate <=> Propanoyl phosphate + CoA (R00921, EC 2.3.1.8). Catalysed by phosphate acetyltransferase: pta (RIN61_15850).
- Thiamin diphosphate + 2-Oxobutanoate => 2-(alpha-Hydroxypropyl)thiamine diphosphate. 2-Oxobutanoate + Thiamin diphosphate <=> 2-(alpha-Hydroxypropyl)thiamine diphosphate + CO2 (R10996, EC 1.2.4.4). Catalysed by 2-oxoisovalerate dehydrogenase E1 component subunit alpha: RIN61_04015; 2-oxoisovalerate dehydrogenase E1 component subunit beta: RIN61_04020.
- 2-(alpha-Hydroxypropyl)thiamine diphosphate + Enzyme N6-(lipoyl)lysine <=> Enzyme N6-(S-propyldihydrolipoyl)lysine + Thiamin diphosphate (R10997, EC 1.2.4.4). Catalysed by 2-oxoisovalerate dehydrogenase E1 component subunit alpha: RIN61_04015; 2-oxoisovalerate dehydrogenase E1 component subunit beta: RIN61_04020.
- Enzyme N6-(S-propyldihydrolipoyl)lysine => Enzyme N6-(dihydrolipoyl)lysine + Propanoyl-CoA. Propanoyl-CoA + Enzyme N6-(dihydrolipoyl)lysine <=> CoA + Enzyme N6-(S-propyldihydrolipoyl)lysine (R10998, EC 2.3.1.168). Catalysed by 2-oxoisovalerate dehydrogenase E2 component (dihydrolipoyl transacylase): RIN61_04025.
- Enzyme N6-(dihydrolipoyl)lysine => Enzyme N6-(lipoyl)lysine. Enzyme N6-(dihydrolipoyl)lysine + NAD+ <=> Enzyme N6-(lipoyl)lysine + NADH + H+ (R07618, EC 1.8.1.4). Catalysed by dihydrolipoyl dehydrogenase: lpdA (RIN61_03030), lpdA (RIN61_04030), lpdA (RIN61_11700).
- 3-Oxopropanoate <=> beta-Alanine. L-Alanine + 3-Oxopropanoate <=> Pyruvate + beta-Alanine (R00907, EC 2.6.1.18). Catalysed by beta-alanine--pyruvate transaminase: RIN61_14900.
- Acetyl-CoA => Malonyl-CoA. ATP + Acetyl-CoA + HCO3- <=> ADP + Orthophosphate + Malonyl-CoA (R00742, EC 6.4.1.2). Catalysed by acetyl-CoA carboxylase, biotin carboxylase subunit: accC (RIN61_14700); acetyl-CoA carboxylase carboxyl transferase subunit alpha: accA (RIN61_17560); acetyl-CoA carboxylase carboxyl transferase subunit beta: accD (RIN61_19295); acetyl-CoA carboxylase biotin carboxyl carrier protein: accB (RIN61_14705).
- (S)-Methylmalonate semialdehyde => Propanoyl-CoA. (S)-Methylmalonate semialdehyde + CoA + NAD+ <=> Propanoyl-CoA + CO2 + NADH + H+ (R00935, EC 1.2.1.27). Catalysed by malonate-semialdehyde dehydrogenase (acetylating) / methylmalonate-semialdehyde dehydrogenase: RIN61_23885, RIN61_07635, RIN61_14905.
- Succinate <=> Succinyl-CoA. ATP + Succinate + CoA <=> ADP + Orthophosphate + Succinyl-CoA (R00405, EC 6.2.1.5). Catalysed by succinyl-CoA synthetase alpha subunit: sucD (RIN61_03020); succinyl-CoA synthetase beta subunit: sucC (RIN61_03025).

Compounds on the reference map, across all species
Acetyl-CoA; Succinate; Thiamin diphosphate; Malonyl-CoA; Succinyl-CoA; beta-Alanine; Propanoyl-CoA; 2-Oxobutanoate; Glycerone phosphate; Propanoate; (S)-Lactate; 3-Oxopropanoate; (S)-Lactaldehyde; Propanal; Acrylic acid; Methylglyoxal; Propane-1,2-diol; (S)-Methylmalonyl-CoA; Propynoate; Lactoyl-CoA; Propenoyl-CoA; 3-Hydroxypropanoate; (R)-Methylmalonyl-CoA; Methylmalonate; 2-Methylcitrate; beta-Alanyl-CoA; Propanoyl phosphate; (Z)-But-2-ene-1,2,3-tricarboxylate; (2S,3R)-3-Hydroxybutane-1,2,3-tricarboxylate; Hydroxyacetone; 3-Hydroxypropionyl-CoA; Propane-1-ol; Propionyladenylate; 2-Hydroxybutanoic acid; 3-Oxopropionyl-CoA; (S)-Methylmalonate semialdehyde; Enzyme N6-(lipoyl)lysine; Enzyme N6-(dihydrolipoyl)lysine; 2-(alpha-Hydroxypropyl)thiamine diphosphate; Enzyme N6-(S-propyldihydrolipoyl)lysine; 2-Methyl-trans-aconitate

Modules complete in this genome
- Methylcitrate cycle (M00982)

Related pathways
- Glycolysis / Gluconeogenesis; Citrate cycle (TCA cycle); Glycine, serine and threonine metabolism; Cysteine and methionine metabolism; Valine, leucine and isoleucine degradation; beta-Alanine metabolism; Pyruvate metabolism; C5-Branched dibasic acid metabolism; Pantothenate and CoA biosynthesis
